Amino acid metabolism > degradation > gamma-aminobutyrate (GABA) > succinate formation
Asparagus officinalis, MapMan bin assignment (PLAZA 5.0)

Identifier: 4.2.2.2
Parent bin: Amino acid metabolism > degradation > gamma-aminobutyrate (GABA)
Child terms with annotated genes: Amino acid metabolism > degradation > gamma-aminobutyrate (GABA) > succinate formation > NAD-dependent succinic semialdehyde dehydrogenase (1)

Amino acid metabolism > degradation > gamma-aminobutyrate (GABA) > succinate formation > NAD-dependent succinic semialdehyde dehydrogenase (1):
evm.TU.AsparagusV1_06.148.V1.1
